Phosphatidylglycerol biosynthesis in Aspergillus pseudotamarii

Class: Phospholipid metabolism. Proteins placed by automatic annotation (unreviewed entries).

Sub-pathway: phosphatidylglycerol from CDP-diacylglycerol
Step 1 of 2: CDP-diacylglycerol--glycerol-3-phosphate 1-phosphatidyltransferase (EC 2.7.8.5). Genes: BDV38DRAFT_236154 (A0A5N6T7I6)
  a CDP-1,2-diacyl-sn-glycerol + sn-glycerol 3-phosphate = a 1,2-diacyl-sn-glycero-3-phospho-(1'-sn-glycero-3'-phosphate) + CMP + H(+) [RHEA:12593]
